Gut microbiome atlas model msp_0595: Peptidoglycan biosynthesis
Organism: Cryptobacterium sp. CAG:338 (metagenomic species pangenome msp_0595)
10 reactions.
The model file names no subsystems; reactions are grouped by the subsystem or pathway that their identifiers have in BiGG, VMH, KEGG or MetaCyc, so a group may be only a fragment of its pathway.

- ATP + Ala-Ala + UDP-N-acetylmuramoyl-L-alanyl-D-glutamyl-L-lysine → ADP + Phosphate + H+ + UDP-N-acetylmuramoyl-L-alanyl-D-glutamyl-L-lysyl-D-alanyl-D-alanine in the cytosol. UDP-N-acetylmuramoyl-L-alanyl-D-glutamyl-L-lysine:alanyl-D-alanine (EC 6.3.2.10), no gene assigned.
- ATP + Ala-Ala + UDP-N-acetylmuramoyl-L-alanyl-gamma-D-glutamyl-L-lysine → ADP + Phosphate + H+ + UDPMurAc(oyl-L-Ala-D-gamma-Glu-L-Lys-D-Ala-D-Ala) in the cytosol. UDP-N-acetylmuramoyl-L-alanyl-D-glutamyl-L-lysine:alanyl-D-alanine (EC 6.3.2.10), no gene assigned.
- Undecaprenylphosphate + UDPMurAc(oyl-L-Ala-D-gamma-Glu-L-Lys-D-Ala-D-Ala) ⇌ UMP + MurAc(oyl-L-Ala-D-gamma-Glu-L-Lys-D-Ala-D-Ala)-diphospho- undecaprenol in the cytosol. UDPMurAc(oyl-L-Ala-D-gamma-Glu-L-Lys-D-Ala-D-Ala):undecaprenyl- (EC 2.7.8.13), no gene assigned.
- Undecaprenylphosphate + UDP-N-acetylmuramoyl-L-alanyl-D-glutamyl-6-carboxy-L-lysyl-D-alanyl- D-alanine ⇌ UMP + Undecaprenyl-diphospho-N-acetylmuramoyl-L-alanyl-D-glutamyl-meso-2-6-diaminopimeloyl-D-alanyl-D-alanine in the cytosol. UDPMurAc(oyl-L-Ala-D-gamma-Glu-L-Lys-D-Ala-D-Ala):undecaprenyl- (EC 2.7.8.13), no gene assigned.
- UDP-N-acetylglucosamine + Undecaprenyl-diphospho-N-acetylmuramoyl-L-alanyl-D-glutamyl-meso-2-6-diaminopimeloyl-D-alanyl-D-alanine ⇌ UDP + Undecaprenyl-diphospho-N-acetylmuramoyl--N-acetylglucosamine-L-ala-D-glu-meso-2-6-diaminopimeloyl-D-ala-D-ala in the cytosol. UDP-N-acetylglucosamine-N-acetylmuramyl-(pentapeptide)pyrophosphoryl-undecaprenol N-acetylglucosamine transferase (EC 2.4.1.227), no gene assigned.
- UDP-N-acetylglucosamine + MurAc(oyl-L-Ala-D-gamma-Glu-L-Lys-D-Ala-D-Ala)-diphospho- undecaprenol ⇌ UDP + Undecaprenyl-diphospho-N-acetylmuramoyl-(N-acetylglucosamine)-L-alanyl-gamma-D-glutamyl-L-lysyl-D-alanyl-D-alanine in the cytosol. UDP-N-acetylglucosamine-N-acetylmuramyl-(pentapeptide)pyrophosphoryl-undecaprenol N-acetylglucosamine transferase (EC 2.4.1.227), no gene assigned.
- ATP + NH3 + Undecaprenyl-diphospho-N-acetylmuramoyl-(N-acetylglucosamine)-L-alanyl-gamma-D-glutamyl-L-lysyl-D-alanyl-D-alanine → ADP + Phosphate + H+ + Undecaprenyl-diphospho-N-acetylmuramoyl-(N-acetylglucosamine)-L-alanyl-D-isoglutaminyl-L-lysyl-D-alanyl-D-alanine in the cytosol. Undecaprenyl-diphospho-N-acetylmuramoyl-(N-acetylglucosamine)- (EC 6.3.1.2), no gene assigned.
- Undecaprenyl-diphospho-N-acetylmuramoyl-(N-acetylglucosamine)-L-alanyl-gamma-D-glutamyl-L-lysyl-D-alanyl-D-alanine + L-Alanyl-tRNA ⇌ tRNA(Ala) + Undecaprenyl-diphospho-N-acetylmuramoyl-(N-acetylglucosamine)-L-alanyl-gamma-D-glutamyl-L-lysyl-(L-alanyl)-D-alanyl-D-alanine in the cytosol. L-alanyl-tRNA:undecaprenyl-diphospho-N-acetylmuramoyl-(N-acetylglucosamine)-L-alanyl-gamma-D-glutamyl-L-lysyl-D-alanyl-D-alanine N6-alanyltransferase (EC 2.3.2.10), no gene assigned.
- ATP + Undecaprenol → ADP + Undecaprenylphosphate in the cytosol. ATP:undecaprenol phosphotransferase (EC 2.7.1.66), no gene assigned.
- H2O + Bactoprenyl diphosphate → Phosphate + H+ + Undecaprenylphosphate in the cytosol. Undecaprenyl-diphosphate phosphohydrolase (EC 3.6.1.27), no gene assigned.